IMP biosynthesis via salvage pathway in Hallella multisaccharivorax DSM 17128

Class: Purine metabolism. Proteins placed by automatic annotation (unreviewed entries).

Sub-pathway: IMP from hypoxanthine
Step 1 of 1: hypoxanthine phosphoribosyltransferase (EC 2.4.2.8). Genes: Premu_0280 (F8NA36)
  IMP + diphosphate = hypoxanthine + 5-phospho-alpha-D-ribose 1-diphosphate [RHEA:17973]
  GMP + diphosphate = guanine + 5-phospho-alpha-D-ribose 1-diphosphate [RHEA:25424]
